# Inositol phosphate metabolism - Nicrophorus vespilloides (burying beetle)
KEGG pathway nvl00562
Organism: Nicrophorus vespilloides (burying beetle) (Eukaryotes > Animals > Insects > Coleoptera)
Derived from the reference map by orthology, which does not show that the pathway is active here.
Class: Metabolism > Carbohydrate metabolism

Inositol phosphate metabolism, PI=> PIP2 => Ins(1,4,5)P3 => Ins(1,3,4,5)P4 (module M00130, complete in this genome):
Step 1: 1-Phosphatidyl-D-myo-inositol => 1-Phosphatidyl-1D-myo-inositol 4-phosphate. ATP + 1-Phosphatidyl-D-myo-inositol <=> ADP + 1-Phosphatidyl-1D-myo-inositol 4-phosphate (R03361, EC 2.7.1.67). Catalysed by phosphatidylinositol 4-kinase A: Pi4KIIIalpha (108569262); phosphatidylinositol 4-kinase type 2: Pi4KIIalpha (108568685); phosphatidylinositol 4-kinase B: 108566794.
Step 2: 1-Phosphatidyl-1D-myo-inositol 4-phosphate => 1-Phosphatidyl-D-myo-inositol 4,5-bisphosphate. ATP + 1-Phosphatidyl-1D-myo-inositol 4-phosphate <=> ADP + 1-Phosphatidyl-D-myo-inositol 4,5-bisphosphate (R03469, EC 2.7.1.68). Catalysed by 1-phosphatidylinositol-4-phosphate 5-kinase: PIP5K59B (108562810).
Step 3: 1-Phosphatidyl-D-myo-inositol 4,5-bisphosphate => D-myo-Inositol 1,4,5-trisphosphate. 1-Phosphatidyl-D-myo-inositol 4,5-bisphosphate + H2O <=> D-myo-Inositol 1,4,5-trisphosphate + 1,2-Diacyl-sn-glycerol (R03435, EC 3.1.4.11). Catalysed by phosphatidylinositol phospholipase C, gamma-1: 108561344; phosphatidylinositol phospholipase C, beta: Plc21C (108558941), norpA (108562170); phosphatidylinositol phospholipase C, epsilon: 108556911.
Step 4: D-myo-Inositol 1,4,5-trisphosphate => 1D-myo-Inositol 1,3,4,5-tetrakisphosphate. ATP + D-myo-Inositol 1,4,5-trisphosphate <=> ADP + 1D-myo-Inositol 1,3,4,5-tetrakisphosphate (R03433, EC 2.7.1.127). Catalysed by 1D-myo-inositol-triphosphate 3-kinase: IP3K2 (108566252).

Inositol phosphate metabolism, Ins(1,3,4)P3 => phytate (module M00132, complete in this genome):
Step 1: 1D-myo-Inositol 1,3,4-trisphosphate => 1D-myo-Inositol 1,3,4,6-tetrakisphosphate. ATP + 1D-myo-Inositol 1,3,4-trisphosphate <=> ADP + 1D-myo-Inositol 1,3,4,6-tetrakisphosphate (R03429, EC 2.7.1.159). Catalysed by inositol-1,3,4-trisphosphate 5/6-kinase / inositol-tetrakisphosphate 1-kinase: 108567762.
Step 2: 1D-myo-Inositol 1,3,4,6-tetrakisphosphate => 1D-myo-Inositol 1,3,4,5,6-pentakisphosphate. ATP + 1D-myo-Inositol 1,3,4,6-tetrakisphosphate <=> ADP + 1D-myo-Inositol 1,3,4,5,6-pentakisphosphate (R03478, EC 2.7.1.140). Catalysed by inositol-polyphosphate multikinase: Ipk2 (108558778).
Step 3: 1D-myo-Inositol 1,3,4,5,6-pentakisphosphate => Phytic acid. Phytic acid + ADP <=> 1D-myo-Inositol 1,3,4,5,6-pentakisphosphate + ATP (R05202, EC 2.7.1.158). Catalysed by inositol-pentakisphosphate 2-kinase: Ipk1 (108566435).

Inositol phosphate metabolism, Ins(1,3,4,5)P4 => Ins(1,3,4)P3 => myo-inositol (module M00131, partly present):
Step 1: 1D-myo-Inositol 1,3,4,5-tetrakisphosphate => 1D-myo-Inositol 1,3,4-trisphosphate. 1D-myo-Inositol 1,3,4,5-tetrakisphosphate + H2O <=> 1D-myo-Inositol 1,3,4-trisphosphate + Orthophosphate (R03430, EC 3.1.3.56). Catalysed by inositol polyphosphate 5-phosphatase INPP5A: 5PtaseI (108557870); inositol polyphosphate 5-phosphatase INPP5J/K: 108566230.
Step 2: 1D-myo-Inositol 1,3,4-trisphosphate => D-myo-Inositol 3,4-bisphosphate. 1D-myo-Inositol 1,3,4-trisphosphate + H2O <=> D-myo-Inositol 3,4-bisphosphate + Orthophosphate (R03427, EC 3.1.3.57). Catalysed by inositol polyphosphate 1-phosphatase: Ipp (108570021).
Step 3: D-myo-Inositol 3,4-bisphosphate => 1D-myo-Inositol 3-phosphate. Reaction R04372. No gene is listed for this step.
Step 4: 1D-myo-Inositol 3-phosphate => myo-Inositol. 1D-myo-Inositol 3-phosphate + H2O <=> myo-Inositol + Orthophosphate (R01187, EC 3.1.3.25). Catalysed by myo-inositol-1(or 4)-monophosphatase: 108556597, 108568117.

Further reactions:
  1-Phosphatidyl-D-myo-inositol => Inositol 1-phosphate. 1-Phosphatidyl-D-myo-inositol + H2O <=> Inositol 1-phosphate + 1,2-Diacyl-sn-glycerol (R03332, EC 3.1.4.11). Catalysed by phosphatidylinositol phospholipase C, gamma-1: 108561344; phosphatidylinositol phospholipase C, beta: Plc21C, norpA; phosphatidylinositol phospholipase C, epsilon: 108556911.
  Inositol 1-phosphate => myo-Inositol. Inositol 1-phosphate + H2O <=> myo-Inositol + Orthophosphate (R01185, EC 3.1.3.25). Catalysed by myo-inositol-1(or 4)-monophosphatase: 108556597, 108568117.
  3-Oxopropanoate => Acetyl-CoA. 3-Oxopropanoate + CoA + NAD+ <=> Acetyl-CoA + CO2 + NADH + H+ (R00705, EC 1.2.1.18, 1.2.1.27). Catalysed by malonate-semialdehyde dehydrogenase (acetylating) / methylmalonate-semialdehyde dehydrogenase: 108567171.
  3-Oxopropanoate => Acetyl-CoA. 3-Oxopropanoate + CoA + NADP+ <=> Acetyl-CoA + CO2 + NADPH + H+ (R00706, EC 1.2.1.18). Catalysed by malonate-semialdehyde dehydrogenase (acetylating) / methylmalonate-semialdehyde dehydrogenase: 108567171.
  Glycerone phosphate => D-Glyceraldehyde 3-phosphate. D-Glyceraldehyde 3-phosphate <=> Glycerone phosphate (R01015, EC 5.3.1.1). Catalysed by triosephosphate isomerase (TIM): Tpi (108565158).
  myo-Inositol => D-Glucuronate. myo-Inositol + Oxygen <=> D-Glucuronate + H2O (R01184, EC 1.13.99.1). Catalysed by inositol oxygenase: 108563320.
  myo-Inositol => 1-Phosphatidyl-D-myo-inositol. CDP-diacylglycerol + myo-Inositol <=> CMP + 1-Phosphatidyl-D-myo-inositol (R01802, EC 2.7.8.11). Catalysed by CDP-diacylglycerol--inositol 3-phosphatidyltransferase: 108569377.
  1-Phosphatidyl-D-myo-inositol => 1-Phosphatidyl-1D-myo-inositol 3-phosphate. ATP + 1-Phosphatidyl-D-myo-inositol <=> ADP + 1-Phosphatidyl-1D-myo-inositol 3-phosphate (R03362, EC 2.7.1.137, 2.7.1.154). Catalysed by phosphatidylinositol 3-kinase: Pi3K59F (108569716); phosphatidylinositol-4-phosphate 3-kinase: Pi3K68D (108563833).
  1-Phosphatidyl-1D-myo-inositol 3-phosphate => 1-Phosphatidyl-D-myo-inositol. 1-Phosphatidyl-1D-myo-inositol 3-phosphate + H2O <=> 1-Phosphatidyl-D-myo-inositol + Orthophosphate (R03363, EC 3.1.3.67). Catalysed by phosphatidylinositol-3,4,5-trisphosphate 3-phosphatase and dual-specificity protein phosphatase PTEN: Pten (108566279).
  Phosphatidylinositol-3,4,5-trisphosphate => 1-Phosphatidyl-D-myo-inositol 4,5-bisphosphate. Phosphatidylinositol-3,4,5-trisphosphate + H2O <=> 1-Phosphatidyl-D-myo-inositol 4,5-bisphosphate + Orthophosphate (R04513, EC 3.1.3.67). Catalysed by phosphatidylinositol-3,4,5-trisphosphate 3-phosphatase and dual-specificity protein phosphatase PTEN: Pten.
  1-Phosphatidyl-D-myo-inositol 4,5-bisphosphate => 1-Phosphatidyl-1D-myo-inositol 4-phosphate. 1-Phosphatidyl-D-myo-inositol 4,5-bisphosphate + H2O <=> 1-Phosphatidyl-1D-myo-inositol 4-phosphate + Orthophosphate (R04404, EC 3.1.3.36). Catalysed by inositol polyphosphate 5-phosphatase INPP5B/F: Ocrl (108560079); inositol polyphosphate 5-phosphatase INPP5E: 108556845; synaptojanin: 108565324, 108566438.
  1-Phosphatidyl-1D-myo-inositol 4-phosphate => 1-Phosphatidyl-1D-myo-inositol 3,4-bisphosphate. ATP + 1-Phosphatidyl-1D-myo-inositol 4-phosphate <=> ADP + 1-Phosphatidyl-1D-myo-inositol 3,4-bisphosphate (R05795, EC 2.7.1.154). Catalysed by phosphatidylinositol-4-phosphate 3-kinase: Pi3K68D.
  1-Phosphatidyl-1D-myo-inositol 3-phosphate => 1-Phosphatidyl-1D-myo-inositol 3,5-bisphosphate. ATP + 1-Phosphatidyl-1D-myo-inositol 3-phosphate <=> ADP + 1-Phosphatidyl-1D-myo-inositol 3,5-bisphosphate (R05802, EC 2.7.1.150). Catalysed by 1-phosphatidylinositol-3-phosphate 5-kinase: 108562777.
  1-Phosphatidyl-1D-myo-inositol 3,5-bisphosphate => 1-Phosphatidyl-1D-myo-inositol 5-phosphate. 1-Phosphatidyl-1D-myo-inositol 3,5-bisphosphate + H2O <=> 1-Phosphatidyl-1D-myo-inositol 5-phosphate + Orthophosphate (R10928, EC 3.1.3.95). Catalysed by myotubularin-related protein 1/2: mtm (108557168); myotubularin-related protein 3/4: 108556797; myotubularin-related protein 6/7/8: Mtmr6 (108568061); myotubularin-related protein 14: EDTP (108558935).
  1-Phosphatidyl-1D-myo-inositol 5-phosphate => 1-Phosphatidyl-D-myo-inositol 4,5-bisphosphate. ATP + 1-Phosphatidyl-1D-myo-inositol 5-phosphate <=> ADP + 1-Phosphatidyl-D-myo-inositol 4,5-bisphosphate (R05803, EC 2.7.1.149). Catalysed by 1-phosphatidylinositol-5-phosphate 4-kinase: PIP4K (108566541).
  1-Phosphatidyl-D-myo-inositol 4,5-bisphosphate => Phosphatidylinositol-3,4,5-trisphosphate. ATP + 1-Phosphatidyl-D-myo-inositol 4,5-bisphosphate <=> ADP + Phosphatidylinositol-3,4,5-trisphosphate (R04545, EC 2.7.1.153). Catalysed by phosphatidylinositol-4,5-bisphosphate 3-kinase catalytic subunit alpha/beta/delta: Pi3K92E (108565087).
  Phosphatidylinositol-3,4,5-trisphosphate => 1-Phosphatidyl-1D-myo-inositol 3,4-bisphosphate. Phosphatidylinositol-3,4,5-trisphosphate + H2O <=> 1-Phosphatidyl-1D-myo-inositol 3,4-bisphosphate + Orthophosphate (R09827, EC 3.1.3.36). Catalysed by inositol polyphosphate 5-phosphatase INPP5B/F: Ocrl; inositol polyphosphate 5-phosphatase INPP5E: 108556845; synaptojanin: 108565324, 108566438.
  1-Phosphatidyl-1D-myo-inositol 3,5-bisphosphate => 1-Phosphatidyl-1D-myo-inositol 3-phosphate. 1-Phosphatidyl-1D-myo-inositol 3,5-bisphosphate + H2O <=> 1-Phosphatidyl-1D-myo-inositol 3-phosphate + Orthophosphate (R12124, EC 3.1.3.-). Catalysed by phosphatidylinositol 3,5-bisphosphate 5-phosphatase: FIG4 (108558161).
  1-Phosphatidyl-1D-myo-inositol 4-phosphate => 1-Phosphatidyl-D-myo-inositol. 1-Phosphatidyl-1D-myo-inositol 4-phosphate + H2O <=> 1-Phosphatidyl-D-myo-inositol + Orthophosphate (R11680, EC 3.1.3.-). Catalysed by phosphatidylinositol 4-phosphatase: 108566562; phosphatidylinositol 4-phosphatase: sp3 (108557540).
  D-myo-Inositol 1,4,5-trisphosphate => 1D-myo-Inositol 1,4-bisphosphate. D-myo-Inositol 1,4,5-trisphosphate + H2O <=> 1D-myo-Inositol 1,4-bisphosphate + Orthophosphate (R03394, EC 3.1.3.56). Catalysed by inositol polyphosphate 5-phosphatase INPP5A: 5PtaseI; inositol polyphosphate 5-phosphatase INPP5J/K: 108566230.
  1D-myo-Inositol 1,4-bisphosphate => myo-Inositol 4-phosphate. 1D-myo-Inositol 1,4-bisphosphate + H2O <=> myo-Inositol 4-phosphate + Orthophosphate (R03393, EC 3.1.3.57). Catalysed by inositol polyphosphate 1-phosphatase: Ipp.
  myo-Inositol 4-phosphate => myo-Inositol. myo-Inositol 4-phosphate + H2O <=> myo-Inositol + Orthophosphate (R01186, EC 3.1.3.25). Catalysed by myo-inositol-1(or 4)-monophosphatase: 108556597, 108568117.
  D-myo-Inositol 1,4,5-trisphosphate => 1D-myo-Inositol 1,4,5,6-tetrakisphosphate. ATP + D-myo-Inositol 1,4,5-trisphosphate <=> ADP + 1D-myo-Inositol 1,4,5,6-tetrakisphosphate (R05800, EC 2.7.1.151). Catalysed by inositol-polyphosphate multikinase: Ipk2.
  1D-myo-Inositol 1,4,5,6-tetrakisphosphate => 1D-myo-Inositol 1,3,4,5,6-pentakisphosphate. ATP + 1D-myo-Inositol 1,4,5,6-tetrakisphosphate <=> ADP + 1D-myo-Inositol 1,3,4,5,6-pentakisphosphate (R05801, EC 2.7.1.151). Catalysed by inositol-polyphosphate multikinase: Ipk2.
  1D-myo-Inositol 1,3,4,5-tetrakisphosphate => D-myo-Inositol 1,4,5-trisphosphate. 1D-myo-Inositol 1,3,4,5-tetrakisphosphate + H2O <=> D-myo-Inositol 1,4,5-trisphosphate + Orthophosphate (R03434, EC 3.1.3.62). Catalysed by multiple inositol-polyphosphate phosphatase / 2,3-bisphosphoglycerate 3-phosphatase: 108563490, Mipp2 (108568816).
  1D-myo-Inositol 1,3,4-trisphosphate => 1D-myo-Inositol 1,3,4,5-tetrakisphosphate. ATP + 1D-myo-Inositol 1,3,4-trisphosphate <=> ADP + 1D-myo-Inositol 1,3,4,5-tetrakisphosphate (R03428, EC 2.7.1.159). Catalysed by inositol-1,3,4-trisphosphate 5/6-kinase / inositol-tetrakisphosphate 1-kinase: 108567762.
  Phytic acid => 1-Diphosinositol pentakisphosphate. ATP + Phytic acid <=> ADP + 1-Diphosinositol pentakisphosphate (R05799, EC 2.7.4.24). Catalysed by inositol-hexakisphosphate/diphosphoinositol-pentakisphosphate 1-kinase: l(1)G0196 (108557917).
  1-Diphosinositol pentakisphosphate => 1D-myo-Inositol 1,5-bis(diphosphate) 2,3,4,6-tetrakisphosphate. ATP + 1-Diphosinositol pentakisphosphate <=> ADP + 1D-myo-Inositol 1,5-bis(diphosphate) 2,3,4,6-tetrakisphosphate (R10548, EC 2.7.4.21). Catalysed by inositol-hexakisphosphate 5-kinase: Ip6k (108564327).
  Phytic acid => 5-PP-InsP5. ATP + Phytic acid <=> ADP + 5-PP-InsP5 (R09087, EC 2.7.4.21). Catalysed by inositol-hexakisphosphate 5-kinase: Ip6k.
  5-PP-InsP5 => 1D-myo-Inositol 1,5-bis(diphosphate) 2,3,4,6-tetrakisphosphate. ATP + 5-PP-InsP5 <=> ADP + 1D-myo-Inositol 1,5-bis(diphosphate) 2,3,4,6-tetrakisphosphate (R08964, EC 2.7.4.24). Catalysed by inositol-hexakisphosphate/diphosphoinositol-pentakisphosphate 1-kinase: l(1)G0196.
  1D-myo-Inositol 3,4,5,6-tetrakisphosphate <=> 1D-myo-Inositol 1,3,4,5,6-pentakisphosphate. ATP + 1D-myo-Inositol 3,4,5,6-tetrakisphosphate <=> ADP + 1D-myo-Inositol 1,3,4,5,6-pentakisphosphate (R03479, EC 2.7.1.134). Catalysed by inositol-1,3,4-trisphosphate 5/6-kinase / inositol-tetrakisphosphate 1-kinase: 108567762.
  D-Glucose 6-phosphate <=> 1D-myo-Inositol 3-phosphate (R07324, EC 5.5.1.4). Catalysed by myo-inositol-1-phosphate synthase: 108556849.

Other genes on the map:
  108565210: inositol-trisphosphate 3-kinase

Modules complete in this genome:
  Inositol phosphate metabolism, PI=> PIP2 => Ins(1,4,5)P3 => Ins(1,3,4,5)P4 (M00130)
  Inositol phosphate metabolism, Ins(1,3,4)P3 => phytate (M00132)
